Pentose phosphate pathway in Acutalibacter muris KB18
Subsystem of AGORA2 Acutalibacter muris KB18, a genome-scale metabolic model of Acutalibacter muris KB18, version 2.01. It holds 17 reactions and 21 genes.

reaction | equation | compartment | EC | gene rule | PMID
Deoxyribokinase | ATP + 2-deoxy-D-ribose -> 2-deoxy-D-ribose 5-phosphate(2-) + ADP + proton | cytosol | 2.7.1.15 | ADH66_RS08620 | -
2-Deoxy-D-ribose-5-phosphate acetaldehyde-lyase | 2-deoxy-D-ribose 5-phosphate(2-) <-> Acetaldehyde + Glyceraldehyde 3-phosphate | cytosol | 4.1.2.4 | ADH66_RS08390 | -
2-dehydro-3-deoxy-D-gluconate-6-phosphate | 2-Dehydro-3-deoxy-D-gluconate 6-phosphate <-> Glyceraldehyde 3-phosphate + Pyruvate | cytosol | 4.1.2.14 | ADH66_RS02085 and ADH66_RS02085 | -
Transketolase | alpha-D-Ribose 5-phosphate + D-xylulose 5-phosphate(2-) <-> Glyceraldehyde 3-phosphate + Sedoheptulose 7-phosphate | cytosol | 2.2.1.1 | (ADH66_RS11430 or ADH66_RS03020) or (ADH66_RS11425 or ADH66_RS03025 or ADH66_RS07375) | -
Transketolase | D-Erythrose 4-phosphate + D-xylulose 5-phosphate(2-) <-> D-Fructose 6-phosphate + Glyceraldehyde 3-phosphate | cytosol | 2.2.1.1 | (ADH66_RS11430 or ADH66_RS03020) or (ADH66_RS07375 or ADH66_RS11425 or ADH66_RS03025) | -
ATPSedoheptulose 7-phosphate 1-phosphotransferase | ATP + Sedoheptulose 7-phosphate -> ADP + proton + Sedoheptulose 1,7-bisphosphate | cytosol | 2.7.1.11 | ADH66_RS08420 or ADH66_RS09350 | -
Sedoheptulose 1,7-bisphosphate D-glyceraldehyde-3-phosphate-lyase | Sedoheptulose 1,7-bisphosphate <-> Dihydroxyacetone phosphate + D-Erythrose 4-phosphate | cytosol | 4.1.2.13 | ADH66_RS11665 or ADH66_RS05490 | -
2-Deoxy-D-Ribose 1-Phosphate 1, 5-Phosphomutase Ec:5.4.2.7 | 2-Deoxy-D-ribose 1-phosphate <-> 2-deoxy-D-ribose 5-phosphate(2-) | cytosol | 5.4.2.7 | ADH66_RS12270 | -
gluconokinase | ATP + D-gluconate -> 6-Phospho-D-gluconate + ADP + proton | cytosol | 2.7.1.12 | ADH66_RS17835 | -
Phosphopentomutase | alpha-D-Ribose 1-phosphate <-> alpha-D-Ribose 5-phosphate | cytosol | 5.4.2.-, 5.4.2.2, 5.4.2.7 | ADH66_RS12270 | -
Phosphoribosylpyrophosphate Synthetase | ATP + alpha-D-Ribose 5-phosphate <-> AMP + proton + 5-Phospho-alpha-D-ribose 1-diphosphate | cytosol | 2.7.6.1 | ADH66_RS09850 or ADH66_RS16175 | -
Ribose-5-Phosphate Isomerase | alpha-D-Ribose 5-phosphate <-> D-ribulose 5-phosphate(2-) | cytosol | 5.3.1.6 | ADH66_RS10330 | -
Ribulose 5-Phosphate 3-Epimerase | D-ribulose 5-phosphate(2-) <-> D-xylulose 5-phosphate(2-) | cytosol | 5.1.3.1 | ADH66_RS19370 | -
Ribokinase | ATP + D-ribose -> ADP + proton + alpha-D-Ribose 5-phosphate | cytosol | 2.7.1.15 | ADH66_RS08620 | -
D-Ribulokinase | ATP + D-ribulose -> ADP + proton + D-ribulose 5-phosphate(2-) | cytosol | 2.7.1.47 | ADH66_RS01810 | -
L-ribulokinase (L-ribulose) | ATP + L-Ribulose -> ADP + proton + L-Ribulose 5-phosphate | cytosol | 2.7.1.16 | ADH66_RS01810 | -
Xylulokinase | ATP + D-xylulose -> ADP + proton + D-xylulose 5-phosphate(2-) | cytosol | 2.7.1.17 | ADH66_RS00410 or ADH66_RS05495 | -

Genes: ADH66_RS08620, ADH66_RS08390, ADH66_RS02085, ADH66_RS11665, ADH66_RS05490, ADH66_RS17835, ADH66_RS08420, ADH66_RS09350, ADH66_RS12270, ADH66_RS09850, ADH66_RS16175, ADH66_RS01810, ADH66_RS19370, ADH66_RS10330, ADH66_RS11430, ADH66_RS03020, ADH66_RS11425, ADH66_RS03025, ADH66_RS07375, ADH66_RS00410, ADH66_RS05495